Organism: Photobacterium lutimaris. Proteins placed by automatic annotation (unreviewed entries).

Sub-pathway: glycine from L-threonine
Step 1 of 2: L-threonine 3-dehydrogenase (EC 1.1.1.103). Genes: tdh (C9I99_10345, A0A2T3J095)
  L-threonine + NAD(+) = (2S)-2-amino-3-oxobutanoate + NADH + H(+) [RHEA:13161]
Step 2 of 2: glycine C-acetyltransferase (EC 2.3.1.29). Genes: kbl (C9I99_10340, A0A2T3J0C4)
  glycine + acetyl-CoA = (2S)-2-amino-3-oxobutanoate + CoA [RHEA:20736]

Pathway: L-threonine degradation via oxydo-reductase pathway (amino-acid degradation) in Photobacterium lutimaris.
